Fatty acid oxidation in Bacteroides intestinalis 341 DSM 17393
Subsystem of AGORA2 Bacteroides intestinalis 341 DSM 17393, a genome-scale metabolic model of Bacteroides intestinalis 341 DSM 17393, version 2.01. It holds 3 reactions and 9 genes.

- Acetyl-CoA + ATP + Bicarbonate => ADP + H+ + Malonyl-CoA + phosphate in the cytosol. Acetyl Coenzyme A Carboxylase (EC 6.4.1.2), encoded by 471870.8.peg.2433. Rhea 11311; KEGG R00742; MetaNetX MNXR95219.
- acyl carrier protein + Malonyl-CoA <=> CoA + Malonyl-[acyl-carrier protein] in the cytosol. Malonyl Coenzyme A-Acp Transacylase (EC 2.3.1.85), encoded by 471870.8.peg.2048. MetaNetX MNXR35619.
- acyl carrier protein + Acetyl-CoA <=> Acetyl-ACP + CoA in the cytosol. Acetyl Coenzyme A Acp Transacylase (EC 2.3.1.38), encoded by (471870.8.peg.1293 and 471870.8.peg.2518) or (471870.8.peg.1293 and 471870.8.peg.2917) or (471870.8.peg.1293 and 471870.8.peg.3466) or (471870.8.peg.1293 and 471870.8.peg.4) or (471870.8.peg.2518 and 471870.8.peg.2917 and 471870.8.peg.3466 and 471870.8.peg.4 and 471870.8.peg.4302 and 471870.8.peg.4304) or (471870.8.peg.2518 and 471870.8.peg.4302) or (471870.8.peg.2917 and 471870.8.peg.4302) or (471870.8.peg.3466 and 471870.8.peg.4302). MetaNetX MNXR35617.